# Cell wall organisation > cutin and suberin > cuticular lipid formation > alkane-forming pathway > CER1-CER3 alkane-forming complex > aldehyde decarbonylase component CER1

Organism: Triticum turgidum
Source: MapMan bin assignment (PLAZA 5.0)

Genes assigned to this bin (10):
TRITD1Av1G092520, TRITD1Av1G092530, TRITD1Bv1G097260, TRITD1Bv1G097330, TRITD2Av1G227710, TRITD2Bv1G189380, TRITD6Av1G145080, TRITD6Av1G218420, TRITD6Bv1G133610, TRITD7Av1G031360

Identifier: 21.9.1.7.1.1
Parent bin: Cell wall organisation > cutin and suberin > cuticular lipid formation > alkane-forming pathway > CER1-CER3 alkane-forming complex
